Organism: Cannabis sativa Purple Kush
Source: Csativa_pkCyc enzyme list, placed on PMN pathways by enzyme name (computationally predicted pathway/genome database)

Reactions in order:
1. carbamate + 2 H+ => CO2 + ammonium (EC 4.2.1.104; spontaneous)
   follows step 3
2. CO2 + H2O <=> hydrogen carbonate + H+ (EC 4.2.1.1)
   enzyme: carbonic anhydrase, encoded by PK06444.1, PK09079.1, PK12315.1, PK28657.1, PK03975.1, PK17438.1, PK17213.1, PK23325.1, PK02076.1, PK06403.1, PK20701.1, PK21222.1, PK01888.1, PK01046.1, PK12235.1, PK11318.1, PK04259.1
3. cyanate + hydrogen carbonate + H+ => carbamate + CO2 (EC 4.2.1.104)
   enzyme: cyanase, encoded by PK25820.1

Genes (18): PK06444.1, PK09079.1, PK12315.1, PK28657.1, PK03975.1, PK17438.1, PK17213.1, PK23325.1, PK02076.1, PK06403.1, PK20701.1, PK21222.1, PK01888.1, PK01046.1, PK12235.1, PK11318.1, PK04259.1, PK25820.1

The pathway described above is: cyanate degradation

Identifier: CYANCAT-PWY
Synonyms: cyanate catabolism
Pathway class: Detoxification; Nitrogen Compound Metabolism
Evidence in the reference record: experimental

Summary (from the reference record of this pathway):
General background: The catabolic activities involved in the degradation of cyanate in plants correspond to the outlined pathway in microorganisms [PMID 12232176]. The first enzyme, catalyzing the hydratation of cyanate to form the intermediate carbamate and final products ammonia and carbon dioxide (former EC 4.3.99.1 has been changed to the present EC 4.2.1.104) has not yet been identified in Arabidopsis. The second step catalyzed by carbonic anhydrase (syn. carbonate dehydratase - EC 4.2.1.1) comprises the reversible hydration of CO2 to bicarbonate, a reaction underlying many diverse physiological processes [PMID 8673298]. About the pathway: Carbonic anhydrases (CA's) in plants are divided into three groups, α-CA, β-CA and γ-CA. Carbon anhydrases are zinc metalloenzymes representing one of the most abundant soluble proteins in leaves of higher plants. Although identified in the three domains of life: archaea, bacteria and plants, underlining their vital metabolic importance, none of the carbonic anhydrases have been characterized in plants on a biochemical basis. However, their various functions exceeding the mere detoxification of cyanate has been the late focus in research elucidating the catalytic function [PMID 12147257] and role of CA's in plant metabolism. To date eight α-CAs, six β-CAs [PMID 17407539] and three γ-CAs (plus two γ-CA like proteins) [PMID 15604675] [PMID 16407270] have been identified in Arabidopsis thaliana. The familie of β-CA, restricted to plants and other eucaryotes [PMID 8673298] has been found to be involved in maintaining the supply of CO2 for Rubisco in the chloroplast [PMID 1463847] [PMID 8029363] or as a cytosolic enzyme catalyzing bicarbonate synthesis to feed the PEP carboxylase [PMID 7520589]. Β-carbonic anhydrases are targeted toward chloroplast (βCA1, βCA5), cytosol (β-CA2, β-CA3), plasma membrane (β-CA4) and mitochondria (β-CA6). This targeting and specific induced expression of those genes indicates that β-CA's play particular roles in the various compartments, tissues and organs of plants [PMID 17407539]. The γ-CA's, including the γ-CA like proteins have been demonstrated to be part of the complex of mitochondrial complex I [PMID 15821992] forming one out of three subcomplexes, i.e. the spherical extra matrix domain [PMID 16407270].
